AGORA2 Streptococcus sobrinus TCI 50: Glycerophospholipid metabolism (part 1 of 2)
Organism: Streptococcus sobrinus TCI 50
162 reactions and 15 genes.

1. 14-methyl-hexa-decanoyl-ACP[acyl-carrier-protein] transferase (AIHPDCOATA), EC 2.3.1.180
   14-methyl-hexa-decanoyl-ACP + CoA <=> acyl carrier protein + fa12coa,Anteiso-C17:0 CoA Anteisoheptadecanoyl-CoA  (cytosol)
   Genes: K13_RS0106880

2. 2-methylbutanoyl-CoA[acyl-carrier-protein] transferase (2MBCOATA), EC 2.3.1.180
   2-methylbutanoyl-CoA(4-) + acyl carrier protein <=> 2-methylbutanoyl-ACP,2-methylbutyryl-ACP + CoA  (cytosol)
   Genes: K13_RS0106880

3. 12-methyl-tetra-decanoyl-ACP[acyl-carrier-protein] transferase (AIPDCOATA), EC 2.3.1.180
   12-methyl-tetra-decanoyl-ACP + CoA <=> acyl carrier protein + fa4coa,Anteiso-C15:0 CoA Anteisopentadecanoyl-CoA  (cytosol)
   Genes: K13_RS0106880

4. 2-methylpropionyl-CoA[acyl-carrier-protein] transferase (IBCOATA), EC 2.3.1.180
   acyl carrier protein + isobutyryl-CoA(4-) <=> 2-methylpropionyl-ACP,isobutyryl-ACP + CoA  (cytosol)
   Genes: K13_RS0106880

5. 14-methyl-pentadecanoyl-ACP[acyl-carrier-protein] transferase (IHDCOATA), EC 2.3.1.180
   14-methyl-pentadecanoyl-ACP + CoA <=> acyl carrier protein + fa6coa,Iso-C16:0 CoA Isohexadecanoyl-CoA  (cytosol)
   Genes: K13_RS0106880

6. 15-methyl-hexa-decanoyl-ACP[acyl-carrier-protein] transferase (IHPDCOATA), EC 2.3.1.180
   15-methyl-hexa-decanoyl-ACP + CoA <=> acyl carrier protein + fa11coa, Iso-C17:0 CoA Isoheptadecanoyl-CoA  (cytosol)
   Genes: K13_RS0106880

7. 13-methyl-tetra-decanoyl-ACP[acyl-carrier-protein] transferase (IPDCOATA), EC 2.3.1.180
   13-methyl-tetra-decanoyl-ACP + CoA <=> acyl carrier protein + fa3coa,Iso-C15:0 CoA Isopentadecanoyl-CoA  (cytosol)
   Genes: K13_RS0106880

8. 12-methyl-tridecanoyl-ACP[acyl-carrier-protein] transferase (ITDCOATA), EC 2.3.1.180
   12-methyl-tridecanoyl-ACP + CoA <=> acyl carrier protein + fa1coa,Iso-C14:0 CoA Isotetradecanoyl-CoA  (cytosol)
   Genes: K13_RS0106880

9. 3-methylbutanoyl-CoA[acyl-carrier-protein] transferase (IVCOATA), EC 2.3.1.180
   acyl carrier protein + Isovaleryl-CoA <=> 3-methylbutanoyl-ACP,isovaleryl-ACP + CoA  (cytosol)
   Genes: K13_RS0106880

10. hexadecanoyl-ACP[acyl-carrier-protein] transferase (PMTCOATA), EC 2.3.1.180
   CoA + Palmitoyl-ACP (n-C16:0ACP) <=> acyl carrier protein + Palmitoyl-CoA (n-C16:0CoA)  (cytosol)
   Genes: K13_RS0106880

11. stearyl-ACP[acyl-carrier-protein] transferase (STCOATA), EC 2.3.1.180
   CoA + Octadecanoyl-ACP (n-C18:0ACP) <=> acyl carrier protein + Stearoyl-CoA (n-C18:0CoA)  (cytosol)
   Genes: K13_RS0106880

12. tetradecanoyl-ACP[acyl-carrier-protein] transferase (TDCOATA), EC 2.3.1.180
   CoA + Myristoyl-ACP (n-C14:0ACP) <=> acyl carrier protein + Tetradecanoyl-CoA (n-C14:0CoA)  (cytosol)
   Genes: K13_RS0106880

13. myristoyl-1-acylglycerol-3-phosphate O-acyltransferase (ACOAAGPAT140), EC 2.3.1.51
   1-tetradecanoyl-sn-glycerol 3-phosphate + Tetradecanoyl-CoA (n-C14:0CoA) => CoA + 1,2-ditetradecanoyl-sn-glycerol 3-phosphate  (cytosol)
   Genes: K13_RS0100645

14. CDP-diacylglycerol synthetase (n-C14:0) (DASYN140), EC 2.7.7.41
   CTP + H+ + 1,2-ditetradecanoyl-sn-glycerol 3-phosphate => CDP-1,2-ditetradecanoylglycerol + Diphosphate  (cytosol)
   Genes: K13_RS0105905

15. Phosphatidylglycerol synthase (n-C14:0) (PGSA140), EC 2.7.8.5
   CDP-1,2-ditetradecanoylglycerol + Glycerol 3-phosphate => CMP + H+ + Phosphatidylglycerophosphate (ditetradecanoyl, n-C14:0)  (cytosol)
   Genes: K13_RS0104860

16. phosphatidylglycerol phosphate phosphatase (n-C14:0) (PGPP140), EC 3.1.3.27
   H2O + Phosphatidylglycerophosphate (ditetradecanoyl, n-C14:0) => Phosphatidylglycerol (ditetradecanoyl, n-C14:0) + phosphate  (cytosol)
   Genes: K13_RS0103910

17. myristoyl-cardiolipin synthase (CLPNS140), EC 2.7.8.-
   2 Phosphatidylglycerol (ditetradecanoyl, n-C14:0) <=> cardiolipin (tetratetradecanoyl, n-C14:0) + Glycerol  (cytosol)
   Genes: K13_RS0109435

18. palmitoyl-cardiolipin synthase (CLPNS160), EC 2.7.8.-
   2 Phosphatidylglycerol (dihexadecanoyl, n-C16:0) <=> cardiolipin (tetrahexadecanoyl, n-C16:0) + Glycerol  (cytosol)
   Genes: K13_RS0109435

19. stearoyl-cardiolipin synthase (CLPNS180), EC 2.7.8.-
   2 Phosphatidylglycerol (dioctadecanoyl, n-C18:0) <=> cardiolipin (tetraoctadecanoyl, n-C18:0) + Glycerol  (cytosol)
   Genes: K13_RS0109435

20. anteisopentadecanoyl-cardiolipin synthase (CLPNSAI15), EC 2.7.8.-
   2 Phosphatidylglycerol (12-methyl-tetradecanoyl, anteiso-C15) <=> cardiolipin (12-methyl-tetradecanoyl, anteiso-C15) + Glycerol  (cytosol)
   Genes: K13_RS0109435

21. anteisoheptadecanoyl-cardiolipin synthase (CLPNSAI17), EC 2.7.8.-
   2 Phosphatidylglycerol (14-methyl-hexadecanoyl, anteiso-C17) <=> cardiolipin (14-methyl-hexadecanoyl, anteiso-C17) + Glycerol  (cytosol)
   Genes: K13_RS0109435

22. isotetradecanoyl-cardiolipin synthase (CLPNSI14), EC 2.7.8.-
   2 Phosphatidylglycerol (12-methyltridecanoyl, iso-C14) <=> cardiolipin (12-methyl-tridecanoyl, iso-C14) + Glycerol  (cytosol)
   Genes: K13_RS0109435

23. isopentadecanoyl-cardiolipin synthase (CLPNSI15), EC 2.7.8.-
   2 Phosphatidylglycerol (13-methyltetradecanoyl, iso-C15) <=> cardiolipin (13-methyl-tetradecanoyl, iso-C15) + Glycerol  (cytosol)
   Genes: K13_RS0109435

24. isohexadecanoyl-cardiolipin synthase (CLPNSI16), EC 2.7.8.-
   2 Phosphatidylglycerol (14-methylpentadecanoyl, iso-C16) <=> cardiolipin (14-methyl-pentadecanoyl, iso-C16) + Glycerol  (cytosol)
   Genes: K13_RS0109435

25. isoheptadecanoyl-cardiolipin synthase (CLPNSI17), EC 2.7.8.-
   2 Phosphatidylglycerol (15-methyl-hexadecanoyl, iso-C17) <=> cardiolipin (15-methyl-hexadecanoyl, iso-C17) + Glycerol  (cytosol)
   Genes: K13_RS0109435

26. Glycerol dehydrogenase (GLYCDx), EC 1.1.1.6
   Glycerol + NAD+ => glycerone + H+ + NADH  (cytosol)
   Genes: K13_RS0109595 or K13_RS0100535

27. stearoyl-1-acylglycerol-3-phosphate O-acyltransferase (ACOAAGPAT180), EC 2.3.1.51
   1-octadecanoyl-sn-glycerol 3-phosphate + Stearoyl-CoA (n-C18:0CoA) => CoA + 1,2-dioctadecanoyl-sn-glycerol 3-phosphate  (cytosol)
   Genes: K13_RS0100645

28. CDP-diacylglycerol synthetase (n-C18:0) (DASYN180), EC 2.7.7.41
   CTP + H+ + 1,2-dioctadecanoyl-sn-glycerol 3-phosphate => CDP-1,2-dioctadecanoylglycerol + Diphosphate  (cytosol)
   Genes: K13_RS0105905

29. Phosphatidylglycerol synthase (n-C18:0) (PGSA180), EC 2.7.8.5
   CDP-1,2-dioctadecanoylglycerol + Glycerol 3-phosphate => CMP + H+ + Phosphatidylglycerophosphate (dioctadecanoyl, n-C18:0)  (cytosol)
   Genes: K13_RS0104860

30. phosphatidylglycerol phosphate phosphatase (n-C18:0) (PGPP180), EC 3.1.3.27
   H2O + Phosphatidylglycerophosphate (dioctadecanoyl, n-C18:0) => Phosphatidylglycerol (dioctadecanoyl, n-C18:0) + phosphate  (cytosol)
   Genes: K13_RS0103910

31. Phosphatidylserine syntase (n-C18:0) (PSSA180), EC 2.7.8.8
   CDP-1,2-dioctadecanoylglycerol + L-serine => CMP + H+ + phosphatidylserine (dioctadecanoyl, n-C18:0)  (cytosol)

32. Phosphatidylserine decarboxylase (n-C18:0) (PSD180), EC 4.1.1.65
   H+ + phosphatidylserine (dioctadecanoyl, n-C18:0) => CO2 + phosphatidylethanolamine (dioctadecanoyl, n-C18:0)  (cytosol)

33. palmitoyl-1-acylglycerol-3-phosphate O-acyltransferase (ACOAAGPAT160), EC 2.3.1.51
   1-hexadecanoyl-sn-glycerol 3-phosphate + Palmitoyl-CoA (n-C16:0CoA) => CoA + 1,2-dihexadecanoyl-sn-glycerol 3-phosphate  (cytosol)
   Genes: K13_RS0100645

34. CDP-diacylglycerol synthetase (n-C16:0) (DASYN160), EC 2.7.7.41
   CTP + H+ + 1,2-dihexadecanoyl-sn-glycerol 3-phosphate => CDP-1,2-dihexadecanoylglycerol + Diphosphate  (cytosol)
   Genes: K13_RS0105905

35. Phosphatidylglycerol synthase (n-C16:0) (PGSA160), EC 2.7.8.5
   CDP-1,2-dihexadecanoylglycerol + Glycerol 3-phosphate => CMP + H+ + Phosphatidylglycerophosphate (dihexadecanoyl, n-C16:0)  (cytosol)
   Genes: K13_RS0104860

36. phosphatidylglycerol phosphate phosphatase (n-C16:0) (PGPP160), EC 3.1.3.27
   H2O + Phosphatidylglycerophosphate (dihexadecanoyl, n-C16:0) => Phosphatidylglycerol (dihexadecanoyl, n-C16:0) + phosphate  (cytosol)
   Genes: K13_RS0103910

37. isotetradecanoyl-1-acylglycerol-3-phosphate O-acyltransferase (ACOAAGPATI14), EC 2.3.1.51
   1-isotetradecanoyl-sn-glycerol 3-phosphate (12-methyl-tridecanoyl, iso-C14) + fa1coa,Iso-C14:0 CoA Isotetradecanoyl-CoA => CoA + H+ + 1,2-diisotetradecanoyl-sn-glycerol 3-phosphate (12-methyl-tridecanoyl, iso-C14)  (cytosol)
   Genes: K13_RS0100645

38. isotetradecanoyl-phosphatidate cytidylyltransferase (DASYNI14), EC 2.7.7.41
   CTP + H+ + 1,2-diisotetradecanoyl-sn-glycerol 3-phosphate (12-methyl-tridecanoyl, iso-C14) => CDP-1,2-diisotetradecanoylglycerol (12-methyl-tridecanoyl, iso-C14) + Diphosphate  (cytosol)
   Genes: K13_RS0105905

39. isotetradecanoyl-CDPdiacylglycerolsn-glycerol-3-phosphate 3-phosphatidyltransferase (PGSAI14), EC 2.7.8.5
   CDP-1,2-diisotetradecanoylglycerol (12-methyl-tridecanoyl, iso-C14) + Glycerol 3-phosphate => CMP + H+ + Phosphatidylglycerophosphate (12-methyltridecanoyl, iso-C14)  (cytosol)
   Genes: K13_RS0104860

40. isotetradecanoyl-Phosphatidylglycerophosphate phosphohydrolase (PGPPI14), EC 3.1.3.27
   H2O + Phosphatidylglycerophosphate (12-methyltridecanoyl, iso-C14) => Phosphatidylglycerol (12-methyltridecanoyl, iso-C14) + phosphate  (cytosol)
   Genes: K13_RS0103910

41. isotetradecanoyl-glycerol-3-phosphate O-acyltransferase (G3PATI14), EC 2.3.1.15
   Glycerol 3-phosphate + H+ + fa1coa,Iso-C14:0 CoA Isotetradecanoyl-CoA => 1-isotetradecanoyl-sn-glycerol 3-phosphate (12-methyl-tridecanoyl, iso-C14) + CoA  (cytosol)
   Genes: K13_RS0100825 and K13_RS0103535

42. isopentadecanoyl-1-acylglycerol-3-phosphate O-acyltransferase (ACOAAGPATI15), EC 2.3.1.51
   1-isopentadecanoyl-sn-glycerol 3-phosphate (13-methyl-tetradecanoyl, iso-C15) + fa3coa,Iso-C15:0 CoA Isopentadecanoyl-CoA => CoA + H+ + 1,2-diisopentadecanoyl-sn-glycerol 3-phosphate (13-methyl-tetradecanoyl, iso-C15)  (cytosol)
   Genes: K13_RS0100645

43. isopentadecanoyl-phosphatidate cytidylyltransferase (DASYNI15), EC 2.7.7.41
   CTP + H+ + 1,2-diisopentadecanoyl-sn-glycerol 3-phosphate (13-methyl-tetradecanoyl, iso-C15) => CDP-1,2-diisopentadecanoylglycerol (13-methyl-tetradecanoyl, iso-C15) + Diphosphate  (cytosol)
   Genes: K13_RS0105905

44. isopentadecanoyl-CDPdiacylglycerolsn-glycerol-3-phosphate 3-phosphatidyltransferase (PGSAI15), EC 2.7.8.5
   CDP-1,2-diisopentadecanoylglycerol (13-methyl-tetradecanoyl, iso-C15) + Glycerol 3-phosphate => CMP + H+ + Phosphatidylglycerophosphate (13-methyltetradecanoyl, iso-C15)  (cytosol)
   Genes: K13_RS0104860

45. isopentadecanoyl-Phosphatidylglycerophosphate phosphohydrolase (PGPPI15), EC 3.1.3.27
   H2O + Phosphatidylglycerophosphate (13-methyltetradecanoyl, iso-C15) => Phosphatidylglycerol (13-methyltetradecanoyl, iso-C15) + phosphate  (cytosol)
   Genes: K13_RS0103910

46. isopentadecanoyl-glycerol-3-phosphate O-acyltransferase (G3PATI15), EC 2.3.1.15
   Glycerol 3-phosphate + H+ + fa3coa,Iso-C15:0 CoA Isopentadecanoyl-CoA => 1-isopentadecanoyl-sn-glycerol 3-phosphate (13-methyl-tetradecanoyl, iso-C15) + CoA  (cytosol)
   Genes: K13_RS0103535 and K13_RS0100825

47. isoheptadecanoyl-1-acylglycerol-3-phosphate O-acyltransferase (ACOAAGPATI17), EC 2.3.1.51
   1-isoheptadecanoyl-sn-glycerol 3-phosphate (15-methyl-hexadecanoyl, iso-C17) + fa11coa, Iso-C17:0 CoA Isoheptadecanoyl-CoA => CoA + 1,2-diisoheptadecanoyl-sn-glycerol 3-phosphate (15-methyl-hexadecanoyl, iso-C17)  (cytosol)
   Genes: K13_RS0100645

48. isoheptadecanoyl-phosphatidate cytidylyltransferase (DASYNI17), EC 2.7.7.41
   CTP + H+ + 1,2-diisoheptadecanoyl-sn-glycerol 3-phosphate (15-methyl-hexadecanoyl, iso-C17) => CDP-1,2-diisoheptadecanoylglycerol (15-methyl-hexadecanoyl, iso-C17) + Diphosphate  (cytosol)
   Genes: K13_RS0105905

49. isoheptadecanoyl-CDPdiacylglycerolsn-glycerol-3-phosphate 3-phosphatidyltransferase (PGSAI17), EC 2.7.8.5
   CDP-1,2-diisoheptadecanoylglycerol (15-methyl-hexadecanoyl, iso-C17) + Glycerol 3-phosphate => CMP + H+ + Phosphatidylglycerophosphate (15-methyl-hexadecanoyl, iso-C17)  (cytosol)
   Genes: K13_RS0104860

50. isoheptadecanoyl-Phosphatidylglycerophosphate phosphohydrolase (PGPPI17), EC 3.1.3.27
   H2O + Phosphatidylglycerophosphate (15-methyl-hexadecanoyl, iso-C17) => Phosphatidylglycerol (15-methyl-hexadecanoyl, iso-C17) + phosphate  (cytosol)
   Genes: K13_RS0103910

51. isoheptadecanoyl-CDPdiacylglycerol-serine O-phosphatidyltransferase (PSSAI17), EC 2.7.8.8
   CDP-1,2-diisoheptadecanoylglycerol (15-methyl-hexadecanoyl, iso-C17) + L-serine => CMP + H+ + Phosphatidylserine (15-methyl-hexadecanoyl, iso-C17)  (cytosol)

52. isoheptadecanoyl-phosphatidylserine decarboxylase (PSDI17), EC 4.1.1.65
   H+ + Phosphatidylserine (15-methyl-hexadecanoyl, iso-C17) => CO2 + Phosphatidylethanolamine (15-methyl-hexadecanoyl, iso-C17)  (cytosol)

53. isoheptadecanoyl-phosphatidic acid phosphatase (PAI17P), EC 3.1.3.4
   H2O + 1,2-diisoheptadecanoyl-sn-glycerol 3-phosphate (15-methyl-hexadecanoyl, iso-C17) => 1,2-Diisoheptadecanoyl-sn-glycerol + phosphate  (cytosol)

54. isoheptadecanoyl-Diacylglycerol kinase (IHDGK), EC 2.7.1.107
   1,2-Diisoheptadecanoyl-sn-glycerol + ATP => ADP + H+ + 1,2-diisoheptadecanoyl-sn-glycerol 3-phosphate (15-methyl-hexadecanoyl, iso-C17)  (cytosol)
   Genes: K13_RS0105445

55. isoheptadecanoyl-glycerol-3-phosphate O-acyltransferase (G3PATI17), EC 2.3.1.15
   Glycerol 3-phosphate + fa11coa, Iso-C17:0 CoA Isoheptadecanoyl-CoA => 1-isoheptadecanoyl-sn-glycerol 3-phosphate (15-methyl-hexadecanoyl, iso-C17) + CoA  (cytosol)
   Genes: K13_RS0100825 and K13_RS0103535

56. isohexadecanoyl-1-acylglycerol-3-phosphate O-acyltransferase (ACOAAGPATI16), EC 2.3.1.51
   1-isohexadecanoyl-sn-glycerol 3-phosphate (14-methyl-pentadecanoyl, iso-C16) + fa6coa,Iso-C16:0 CoA Isohexadecanoyl-CoA => CoA + H+ + 1,2-diisohexadecanoyl-sn-glycerol 3-phosphate (14-methyl-pentadecanoyl, iso-C16)  (cytosol)
   Genes: K13_RS0100645

57. isohexadecanoyl-phosphatidate cytidylyltransferase (DASYNI16), EC 2.7.7.41
   CTP + H+ + 1,2-diisohexadecanoyl-sn-glycerol 3-phosphate (14-methyl-pentadecanoyl, iso-C16) => CDP-1,2-diisohexadecanoylglycerol (14-methyl-pentadecanoyl, iso-C16) + Diphosphate  (cytosol)
   Genes: K13_RS0105905

58. isohexadecanoyl-CDPdiacylglycerolsn-glycerol-3-phosphate 3-phosphatidyltransferase (PGSAI16), EC 2.7.8.5
   CDP-1,2-diisohexadecanoylglycerol (14-methyl-pentadecanoyl, iso-C16) + Glycerol 3-phosphate => CMP + H+ + Phosphatidylglycerophosphate (14-methylpentadecanoyl, iso-C16)  (cytosol)
   Genes: K13_RS0104860

59. isohexadecanoyl-Phosphatidylglycerophosphate phosphohydrolase (PGPPI16), EC 3.1.3.27
   H2O + Phosphatidylglycerophosphate (14-methylpentadecanoyl, iso-C16) => Phosphatidylglycerol (14-methylpentadecanoyl, iso-C16) + phosphate  (cytosol)
   Genes: K13_RS0103910

60. isohexadecanoyl-glycerol-3-phosphate O-acyltransferase (G3PATI16), EC 2.3.1.15
   Glycerol 3-phosphate + H+ + fa6coa,Iso-C16:0 CoA Isohexadecanoyl-CoA => 1-isohexadecanoyl-sn-glycerol 3-phosphate (14-methyl-pentadecanoyl, iso-C16) + CoA  (cytosol)
   Genes: K13_RS0103535 and K13_RS0100825

61. anteisopentadecanoyl-1-acylglycerol-3-phosphate O-acyltransferase (ACOAAGPATAI15), EC 2.3.1.51
   1-anteisopentadecanoyl-sn-glycerol 3-phosphate (12-methyl-tetradecanoyl, anteiso-C15) + fa4coa,Anteiso-C15:0 CoA Anteisopentadecanoyl-CoA => CoA + H+ + 1,2-dianteisopentadecanoyl-sn-glycerol 3-phosphate (12-methyl-tetradecanoyl, anteiso-C15)  (cytosol)
   Genes: K13_RS0100645

62. anteisopentadecanoyl-phosphatidate cytidylyltransferase (DASYNAI15), EC 2.7.7.41
   CTP + H+ + 1,2-dianteisopentadecanoyl-sn-glycerol 3-phosphate (12-methyl-tetradecanoyl, anteiso-C15) => CDP-1,2-dianteisopentadecanoylglycerol (12-methyl-tetradecanoyl, anteiso-C15) + Diphosphate  (cytosol)
   Genes: K13_RS0105905

63. anteisopentadecanoyl-CDPdiacylglycerolsn-glycerol-3-phosphate 3-phosphatidyltransferase (PGSAAI15), EC 2.7.8.5
   CDP-1,2-dianteisopentadecanoylglycerol (12-methyl-tetradecanoyl, anteiso-C15) + Glycerol 3-phosphate => CMP + H+ + Phosphatidylglycerophosphate (12-methyl-tetradecanoyl, anteiso-C15)  (cytosol)
   Genes: K13_RS0104860

64. anteisopentadecanoyl-Phosphatidylglycerophosphate phosphohydrolase (PGPPAI15), EC 3.1.3.27
   H2O + Phosphatidylglycerophosphate (12-methyl-tetradecanoyl, anteiso-C15) => Phosphatidylglycerol (12-methyl-tetradecanoyl, anteiso-C15) + phosphate  (cytosol)
   Genes: K13_RS0103910

65. anteisopentadecanoyl-glycerol-3-phosphate O-acyltransferase (G3PATAI15), EC 2.3.1.15
   fa4coa,Anteiso-C15:0 CoA Anteisopentadecanoyl-CoA + Glycerol 3-phosphate + H+ => 1-anteisopentadecanoyl-sn-glycerol 3-phosphate (12-methyl-tetradecanoyl, anteiso-C15) + CoA  (cytosol)
   Genes: K13_RS0100825 and K13_RS0103535

66. anteisoheptadecanoyl-1-acylglycerol-3-phosphate O-acyltransferase (ACOAAGPATAI17), EC 2.3.1.51
   1-anteisoheptadecanoyl-sn-glycerol 3-phosphate (14-methyl-hexadecanoyl, anteiso-C17) + fa12coa,Anteiso-C17:0 CoA Anteisoheptadecanoyl-CoA => CoA + 1,2-dianteisoheptadecanoyl-sn-glycerol 3-phosphate (14-methyl-hexadecanoyl, anteiso-C17)  (cytosol)
   Genes: K13_RS0100645

67. anteisoheptadecanoyl-phosphatidate cytidylyltransferase (DASYNAI17), EC 2.7.7.41
   CTP + H+ + 1,2-dianteisoheptadecanoyl-sn-glycerol 3-phosphate (14-methyl-hexadecanoyl, anteiso-C17) => CDP-1,2-dianteisoheptadecanoylglycerol (14-methyl-hexadecanoyl, anteiso-C17) + Diphosphate  (cytosol)
   Genes: K13_RS0105905

68. anteisoheptadecanoyl-CDPdiacylglycerolsn-glycerol-3-phosphate 3-phosphatidyltransferase (PGSAAI17), EC 2.7.8.5
   CDP-1,2-dianteisoheptadecanoylglycerol (14-methyl-hexadecanoyl, anteiso-C17) + Glycerol 3-phosphate => CMP + H+ + Phosphatidylglycerophosphate (14-methyl-hexadecanoyl, anteiso-C17)  (cytosol)
   Genes: K13_RS0104860

69. anteisoheptadecanoyl-Phosphatidylglycerophosphate phosphohydrolase (PGPPAI17), EC 3.1.3.27
   H2O + Phosphatidylglycerophosphate (14-methyl-hexadecanoyl, anteiso-C17) => Phosphatidylglycerol (14-methyl-hexadecanoyl, anteiso-C17) + phosphate  (cytosol)
   Genes: K13_RS0103910

70. anteisoheptadecanoyl-CDPdiacylglycerol-serine O-phosphatidyltransferase (PSSAAI17), EC 2.7.8.8
   CDP-1,2-dianteisoheptadecanoylglycerol (14-methyl-hexadecanoyl, anteiso-C17) + L-serine => CMP + H+ + Phosphatidylserine (14-methyl-hexadecanoyl, anteiso-C17)  (cytosol)

71. anteisoheptadecanoyl-phosphatidylserine decarboxylase (PSDAI17), EC 4.1.1.65
   H+ + Phosphatidylserine (14-methyl-hexadecanoyl, anteiso-C17) => CO2 + Phosphatidylethanolamine (14-methyl-hexadecanoyl, anteiso-C17)  (cytosol)

72. anteisoheptadecanoyl-phosphatidic acid phosphatase (PAAI17P), EC 3.1.3.4
   H2O + 1,2-dianteisoheptadecanoyl-sn-glycerol 3-phosphate (14-methyl-hexadecanoyl, anteiso-C17) => 1,2-Dianteisoheptadecanoyl-sn-glycerol + phosphate  (cytosol)

73. anteisoheptadecanoyl-UDP-glucosyltransferase (monoglucosyl) (AIHDUDPMG)
   1,2-Dianteisoheptadecanoyl-sn-glycerol + UDPglucose <=> H+ + Monoglucosyl-1,2 dianteisoheptadecanoylglycerol + UDP  (cytosol)

74. anteisoheptadecanoyl-UDP-glucosyltransferase (diglucosyl) (AIHDUPDG)
   Monoglucosyl-1,2 dianteisoheptadecanoylglycerol + UDPglucose <=> Diglucosyl-1,2 dianteisoheptadecanoylglycerol + H+ + UDP  (cytosol)

75. anteisoheptadecanoyl-Diacylglycerol kinase (IAHDGK), EC 2.7.1.107
   1,2-Dianteisoheptadecanoyl-sn-glycerol + ATP => ADP + H+ + 1,2-dianteisoheptadecanoyl-sn-glycerol 3-phosphate (14-methyl-hexadecanoyl, anteiso-C17)  (cytosol)
   Genes: K13_RS0105445

76. anteisoheptadecanoyl-glycerol-3-phosphate O-acyltransferase (G3PATAI17), EC 2.3.1.15
   fa12coa,Anteiso-C17:0 CoA Anteisoheptadecanoyl-CoA + Glycerol 3-phosphate => 1-anteisoheptadecanoyl-sn-glycerol 3-phosphate (14-methyl-hexadecanoyl, anteiso-C17) + CoA  (cytosol)
   Genes: K13_RS0103535 and K13_RS0100825

77. apolipoprotein N acyl transferase (APAT), EC 2.3.1.-
   Acetyl-CoA + H2O + 2,3,4,5-Tetrahydrodipicolinate <=> N Acetyl L 2 amino 6 oxopimelate + CoA  (cytosol)
   Genes: K13_RS0103620

78. diacylglycerol kinase (n-C12:0) (DAGK120), EC 2.7.1.107
   1,2-Diacyl-sn-glycerol (didodecanoyl, n-C12:0) + ATP => ADP + H+ + 1,2-didodecanoyl-sn-glycerol 3-phosphate  (cytosol)
   Genes: K13_RS0105445

79. CDP-diacylglycerol synthetase (n-C12:0) (DASYN120), EC 2.7.7.41
   CTP + H+ + 1,2-didodecanoyl-sn-glycerol 3-phosphate => CDP-1,2-didodecanoylglycerol + Diphosphate  (cytosol)
   Genes: K13_RS0105905